Riboflavin biosynthesis in Alterirhizorhabdus solaris

Class: Cofactor biosynthesis. Proteins placed by automatic annotation (unreviewed entries).

Sub-pathway: 2-hydroxy-3-oxobutyl phosphate from D-ribulose 5-phosphate
Step 1 of 1: 3,4-dihydroxy-2-butanone-4-phosphate synthase (EC 4.1.99.12). Genes: ribB (FOY91_18275, A0A558QUI9)
  D-ribulose 5-phosphate = (2S)-2-hydroxy-3-oxobutyl phosphate + formate + H(+) [RHEA:18457]

Sub-pathway: 5-amino-6-(D-ribitylamino)uracil from GTP
Step 1 of 4: GTP cyclohydrolase II (EC 3.5.4.25). Genes: ribA (FOY91_19805, A0A558QSN4)
  GTP + 4 H2O = 2,5-diamino-6-hydroxy-4-(5-phosphoribosylamino)-pyrimidine + formate + 2 phosphate + 3 H(+) [RHEA:23704]

Sub-pathway: riboflavin from 2-hydroxy-3-oxobutyl phosphate and 5-amino-6-(D-ribitylamino)uracil
Step 1 of 2: 6,7-dimethyl-8-ribityllumazine synthase (EC 2.5.1.78). Genes: ribH (FOY91_18270, A0A558QUI4)
  (2S)-2-hydroxy-3-oxobutyl phosphate + 5-amino-6-(D-ribitylamino)uracil = 6,7-dimethyl-8-(1-D-ribityl)lumazine + phosphate + 2 H2O + H(+) [RHEA:26152]

Not placed at a step:
Other members. Genes: ribD (FOY91_18285, A0A558QUG7)
